A KEGG organism pathway
Organism: Corynebacterium cystitidis (Prokaryotes > Bacteria > Actinomycetota > Corynebacterium)
Genes are placed on KEGG's reference pathway by orthology. The organism may not use every step.

## Interactions and regulation (reference wiring, genes placed by orthology)
- Key: -> activation, -| inhibition, => induced expression, =| repressed expression, --- binding, -+- dissociation, ..> indirect effect, -/- lost interaction, ... state change.
- ptsI -> ptsH (phosphorylation)
- ptsH -> ptsG; the complex of ulaA + sgaA (phosphorylation)
- ptsG is linked to Arbutin 6-phosphate/Salicin 6-phosphate (relation type not given)
- The complex of ulaA + sgaA is linked to L-Ascorbate 6-phosphate (relation type not given)
- ptsH -> fruA (phosphorylation)
- fruK is linked to beta-D-Fructose 1,6-bisphosphate (relation type not given)
- Arbutin/Salicin is linked to ptsG (relation type not given)
- Ascorbate is linked to the complex of ulaA + sgaA (relation type not given)

## Genes
- fruK (SAMEA4530656_0914): 1-phosphofructokinase [K00882; EC 2.7.1.56]
- ptsG (SAMEA4530656_0181): beta-glucoside PTS system EIICBA component [K02757; EC 2.7.1.-]
- fruA (SAMEA4530656_0913): sugar specific PTS system, fructose/mannitol-specific transport protein [K02770; EC 2.7.1.202]
- ptsH (SAMEA4530656_0912): phosphocarrier protein HPr [K02784]
- sgaA (SAMEA4530656_1836): PTS system transporter subunit IIA [K02821; EC 2.7.1.194]
- ulaA (SAMEA4530656_1835): ascorbate PTS system EIIC component [K03475]
- ptsI (SAMEA4530656_0183): phosphoenolpyruvate-protein phosphotransferase [K08483; EC 2.7.3.9]

Name of this pathway: Phosphotransferase system (PTS) - Corynebacterium cystitidis
KEGG pathway ccys02060
Class: Environmental Information Processing > Membrane transport
